EMBL GEMs Nioella nitratireducens SSW136: Glyoxylate and dicarboxylate metabolism
Organism: Nioella nitratireducens SSW136
3 reactions and 5 genes.
The model file names no subsystems; reactions are grouped by the subsystem or pathway that their identifiers have in BiGG, VMH, KEGG or MetaCyc, so a group may be only a fragment of its pathway.

reaction | equation | compartment | EC | gene rule | PMID
GLYCTO1: Glycolate oxidase | Glycolate + O2 → Glyoxylate + Hydrogen peroxide | cytosol | 1.1.3.15 | WP_071672490.1 and WP_071672491.1 and WP_071672658.1 | -
GLXO1: Glyoxylate oxidase | Glyoxylate + H2O + Nicotinamide adenine dinucleotide → 2 H+ + Nicotinamide adenine dinucleotide - reduced + Oxalate | cytosol | - | WP_071672542.1 | -
SPT_syn: Serine-glyoxilate aminotransferase | Glyoxylate + L-Serine ⇌ Glycine + Hydroxypyruvate | cytosol | 2.6.1.45 | WP_071672390.1 | -